9691 (GEMsforTrophicLevels): Transport reactions (part 5 of 19)
Organism: Panthera pardus
4137 reactions and 598 genes.

reaction | equation | compartment | EC | gene rule | PMID
HMR_6527 | chloride [extracellular] + NH4+ [extracellular] -> chloride [cytosol] + NH4+ [cytosol] | several | - | SLC12A7 or SLC12A4 or SLC12A6 | -
HMR_8671 | chloride [extracellular] + 2 iodide [cytosol] -> chloride [cytosol] + 2 iodide [extracellular] | several | - | SLC26A4 | -
HMR 6989 | iodide [extracellular] + Na+ [extracellular] -> iodide [cytosol] + Na+ [cytosol] | several | - | SLC5A5 | -
HMR_7739 | iodide [cytosol] -> iodide [extracellular] | several | - | SLC5A8 | -
HMR_8924 | iodide [extracellular] + 2 Na+ [extracellular] -> iodide [cytosol] + 2 Na+ [cytosol] | several | - | SLC5A5 | -
HMR_6990 | iodide [cytosol] <-> iodide [endoplasmic reticulum] | several | - | - | -
HMR_9591 | alanine [extracellular] + chloride [extracellular] + 2 Na+ [extracellular] -> alanine [cytosol] + chloride [cytosol] + 2 Na+ [cytosol] | several | - | SLC6A9 | -
HMR_5458 | alanine [cytosol] + glycine [extracellular] <-> alanine [extracellular] + glycine [cytosol] | several | - | SLC3A2 or SLC7A5 or SLC7A10 | 14770309, 14770310
HMR_5077 | alanine [extracellular] -> alanine [cytosol] | several | - | (SLC3A2 and SLC7A8) or SLC7A3 or SLC7A5 or SLC7A2 or SLC43A2 or SLC36A1 or SLC43A1 or SLC7A10 or ENSPPRG00000011457 or ENSPPRG00000011625 or SLC7A7 or SLC7A1 or ENSPPRG00000019577 or ENSPPRG00000019762 or LOC109268707 | 12930836, 16288981, 911815, 10049700, 10574970, 11389679, 11557028, 11564694, 12824232, 14574404
HMR_5473 | alanine [cytosol] + glutamine [extracellular] <-> alanine [extracellular] + glutamine [cytosol] | several | - | SLC3A2 or SLC7A5 or SLC7A10 | 14770309, 14770310
HMR_5305 | alanine [extracellular] + Na+ [extracellular] -> alanine [cytosol] + Na+ [cytosol] | several | - | SLC6A15 or SLC7A3 or SLC7A2 or SLC38A4 or SLC38A2 or ENSPPRG00000011435 or ENSPPRG00000011457 or ENSPPRG00000011625 or SLC38A1 or SLC7A1 or SLC1A5 or ENSPPRG00000019762 or LOC109268707 or SLC1A4 | 12845534, 10823827, 11452978, 15632147
HMR_5474 | alanine [cytosol] + serine [extracellular] <-> alanine [extracellular] + serine [cytosol] | several | - | SLC7A5 | 14770309, 14770310
HMR_5307 | alanine [extracellular] + H+ [cytosol] + 2 Na+ [extracellular] -> alanine [cytosol] + H+ [extracellular] + 2 Na+ [cytosol] | several | - | SLC38A5 or SLC38A3 | -
HMR_5475 | alanine [cytosol] + methionine [extracellular] <-> alanine [extracellular] + methionine [cytosol] | several | - | SLC7A5 | 14770309, 14770310
HMR_5476 | alanine [cytosol] + tryptophan [extracellular] <-> alanine [extracellular] + tryptophan [cytosol] | several | - | SLC7A5 | 14770309, 14770310
HMR_5477 | alanine [cytosol] + phenylalanine [extracellular] <-> alanine [extracellular] + phenylalanine [cytosol] | several | - | SLC7A5 | 14770309, 14770310
HMR_5478 | alanine [cytosol] + tyrosine [extracellular] <-> alanine [extracellular] + tyrosine [cytosol] | several | - | SLC7A5 | 14770309, 14770310
HMR_5479 | alanine [cytosol] + cysteine [extracellular] <-> alanine [extracellular] + cysteine [cytosol] | several | - | SLC7A5 | 14770309, 14770310
HMR_5480 | alanine [cytosol] + leucine [extracellular] <-> alanine [extracellular] + leucine [cytosol] | several | - | SLC7A5 | 14770309, 14770310
HMR_5481 | alanine [cytosol] + proline [extracellular] <-> alanine [extracellular] + proline [cytosol] | several | - | SLC7A5 | 14770309, 14770310
HMR_5482 | alanine [cytosol] + asparagine [extracellular] <-> alanine [extracellular] + asparagine [cytosol] | several | - | SLC7A5 | 14770309, 14770310
HMR_5483 | alanine [cytosol] + valine [extracellular] <-> alanine [extracellular] + valine [cytosol] | several | - | SLC7A5 | 14770309, 14770310
HMR_5484 | alanine [cytosol] + threonine [extracellular] <-> alanine [extracellular] + threonine [cytosol] | several | - | SLC7A5 | 14770309, 14770310
HMR_5485 | alanine [cytosol] + homoserine [extracellular] <-> alanine [extracellular] + homoserine [cytosol] | several | - | SLC7A5 | 14770309, 14770310
HMR_5486 | alanine [cytosol] + isoleucine [extracellular] <-> alanine [extracellular] + isoleucine [cytosol] | several | - | SLC7A5 | 14770309, 14770310
HMR_5602 | alanine [extracellular] + glycine [cytosol] + Na+ [extracellular] -> alanine [cytosol] + glycine [extracellular] + Na+ [cytosol] | several | - | SLC7A5 or SLC7A6 | 14770309, 14770310
HMR_5587 | alanine [cytosol] + glycine [extracellular] + Na+ [extracellular] -> alanine [extracellular] + glycine [cytosol] + Na+ [cytosol] | several | - | SLC7A5 or SLC7A6 | 14770309, 14770310
HMR_5603 | alanine [extracellular] + glutamine [cytosol] + Na+ [extracellular] -> alanine [cytosol] + glutamine [extracellular] + Na+ [cytosol] | several | - | SLC7A6 or SLC1A5 | 14770309, 14770310
HMR_5618 | alanine [cytosol] + glutamine [extracellular] + Na+ [extracellular] -> alanine [extracellular] + glutamine [cytosol] + Na+ [cytosol] | several | - | SLC7A6 or SLC1A5 | 14770309, 14770310
HMR_5604 | alanine [extracellular] + Na+ [extracellular] + serine [cytosol] -> alanine [cytosol] + Na+ [cytosol] + serine [extracellular] | several | - | SLC7A6 or SLC1A5 or SLC1A4 | 14770309, 14770310
HMR_5633 | alanine [cytosol] + Na+ [extracellular] + serine [extracellular] -> alanine [extracellular] + Na+ [cytosol] + serine [cytosol] | several | - | SLC7A6 or SLC1A5 or SLC1A4 | 14770309, 14770310
HMR_5605 | alanine [extracellular] + methionine [cytosol] + Na+ [extracellular] -> alanine [cytosol] + methionine [extracellular] + Na+ [cytosol] | several | - | SLC7A5 or SLC7A6 | 14770309, 14770310
HMR_5648 | alanine [cytosol] + methionine [extracellular] + Na+ [extracellular] -> alanine [extracellular] + methionine [cytosol] + Na+ [cytosol] | several | - | SLC7A5 or SLC7A6 | 14770309, 14770310
HMR_5606 | alanine [extracellular] + Na+ [extracellular] + tryptophan [cytosol] -> alanine [cytosol] + Na+ [cytosol] + tryptophan [extracellular] | several | - | SLC7A5 or SLC7A6 | 14770309, 14770310
HMR_5663 | alanine [cytosol] + Na+ [extracellular] + tryptophan [extracellular] -> alanine [extracellular] + Na+ [cytosol] + tryptophan [cytosol] | several | - | SLC7A5 or SLC7A6 | 14770309, 14770310
HMR_5607 | alanine [extracellular] + Na+ [extracellular] + phenylalanine [cytosol] -> alanine [cytosol] + Na+ [cytosol] + phenylalanine [extracellular] | several | - | SLC7A5 or SLC7A6 | 14770309, 14770310
HMR_5678 | alanine [cytosol] + Na+ [extracellular] + phenylalanine [extracellular] -> alanine [extracellular] + Na+ [cytosol] + phenylalanine [cytosol] | several | - | SLC7A6 | 14770309, 14770310
HMR_5608 | alanine [extracellular] + Na+ [extracellular] + tyrosine [cytosol] -> alanine [cytosol] + Na+ [cytosol] + tyrosine [extracellular] | several | - | SLC7A5 or SLC7A6 | 14770309, 14770310
HMR_5693 | alanine [cytosol] + Na+ [extracellular] + tyrosine [extracellular] -> alanine [extracellular] + Na+ [cytosol] + tyrosine [cytosol] | several | - | SLC7A6 | 14770309, 14770310
HMR_5609 | alanine [extracellular] + cysteine [cytosol] + Na+ [extracellular] -> alanine [cytosol] + cysteine [extracellular] + Na+ [cytosol] | several | - | SLC7A6 or SLC1A5 or SLC1A4 | 14770309, 14770310
HMR_5708 | alanine [cytosol] + cysteine [extracellular] + Na+ [extracellular] -> alanine [extracellular] + cysteine [cytosol] + Na+ [cytosol] | several | - | SLC7A6 or SLC1A5 or SLC1A4 | 14770309, 14770310
HMR_5610 | alanine [extracellular] + leucine [cytosol] + Na+ [extracellular] -> alanine [cytosol] + leucine [extracellular] + Na+ [cytosol] | several | - | SLC7A5 or SLC7A6 | 14770309, 14770310
HMR_5723 | alanine [cytosol] + leucine [extracellular] + Na+ [extracellular] -> alanine [extracellular] + leucine [cytosol] + Na+ [cytosol] | several | - | SLC7A6 | 14770309, 14770310
HMR_5611 | alanine [extracellular] + Na+ [extracellular] + proline [cytosol] -> alanine [cytosol] + Na+ [cytosol] + proline [extracellular] | several | - | SLC7A5 or SLC7A6 | 14770309, 14770310
HMR_5738 | alanine [cytosol] + Na+ [extracellular] + proline [extracellular] -> alanine [extracellular] + Na+ [cytosol] + proline [cytosol] | several | - | SLC7A6 | 14770309, 14770310
HMR_5612 | alanine [extracellular] + asparagine [cytosol] + Na+ [extracellular] -> alanine [cytosol] + asparagine [extracellular] + Na+ [cytosol] | several | - | SLC7A6 or SLC1A5 | 14770309, 14770310
HMR_5753 | alanine [cytosol] + asparagine [extracellular] + Na+ [extracellular] -> alanine [extracellular] + asparagine [cytosol] + Na+ [cytosol] | several | - | SLC7A6 or SLC1A5 | 14770309, 14770310
HMR_5613 | alanine [extracellular] + Na+ [extracellular] + valine [cytosol] -> alanine [cytosol] + Na+ [cytosol] + valine [extracellular] | several | - | SLC7A5 or SLC7A6 | 14770309, 14770310
HMR_5768 | alanine [cytosol] + Na+ [extracellular] + valine [extracellular] -> alanine [extracellular] + Na+ [cytosol] + valine [cytosol] | several | - | SLC7A6 | 14770309, 14770310
HMR_5614 | alanine [extracellular] + Na+ [extracellular] + threonine [cytosol] -> alanine [cytosol] + Na+ [cytosol] + threonine [extracellular] | several | - | SLC7A6 or SLC1A5 or SLC1A4 | 14770309, 14770310
HMR_5783 | alanine [cytosol] + Na+ [extracellular] + threonine [extracellular] -> alanine [extracellular] + Na+ [cytosol] + threonine [cytosol] | several | - | SLC7A6 or SLC1A5 or SLC1A4 | 14770309, 14770310
HMR_5615 | alanine [extracellular] + homoserine [cytosol] + Na+ [extracellular] -> alanine [cytosol] + homoserine [extracellular] + Na+ [cytosol] | several | - | SLC7A5 or SLC7A6 | 14770309, 14770310
HMR_5798 | alanine [cytosol] + homoserine [extracellular] + Na+ [extracellular] -> alanine [extracellular] + homoserine [cytosol] + Na+ [cytosol] | several | - | SLC7A6 | 14770309, 14770310
HMR_5616 | alanine [extracellular] + isoleucine [cytosol] + Na+ [extracellular] -> alanine [cytosol] + isoleucine [extracellular] + Na+ [cytosol] | several | - | SLC7A5 or SLC7A6 | 14770309, 14770310
HMR_5813 | alanine [cytosol] + isoleucine [extracellular] + Na+ [extracellular] -> alanine [extracellular] + isoleucine [cytosol] + Na+ [cytosol] | several | - | SLC7A6 | 14770309, 14770310
HMR_5832 | alanine [extracellular] + lysine [cytosol] + Na+ [extracellular] -> alanine [cytosol] + lysine [extracellular] + Na+ [cytosol] | several | - | SLC7A6 | 14770309, 14770310
HMR_5908 | alanine [cytosol] + lysine [extracellular] -> alanine [extracellular] + lysine [cytosol] | several | - | SLC7A9 and SLC3A1 and SLC7A6 | 14770309, 14770310
HMR_5833 | alanine [extracellular] + arginine [cytosol] + Na+ [extracellular] -> alanine [cytosol] + arginine [extracellular] + Na+ [cytosol] | several | - | SLC7A6 | 14770309, 14770310
HMR_5924 | alanine [cytosol] + arginine [extracellular] -> alanine [extracellular] + arginine [cytosol] | several | - | SLC7A9 and SLC3A1 and SLC7A6 | 14770309, 14770310
HMR_5834 | alanine [extracellular] + Na+ [extracellular] + ornithine [cytosol] -> alanine [cytosol] + Na+ [cytosol] + ornithine [extracellular] | several | - | SLC7A6 | 14770309, 14770310
HMR_5940 | alanine [cytosol] + ornithine [extracellular] -> alanine [extracellular] + ornithine [cytosol] | several | - | SLC7A9 and SLC3A1 and SLC7A6 | 14770309, 14770310
HMR_5835 | alanine [extracellular] + histidine [cytosol] + Na+ [extracellular] -> alanine [cytosol] + histidine [extracellular] + Na+ [cytosol] | several | - | SLC7A6 | 14770309, 14770310
HMR_5956 | alanine [cytosol] + histidine [extracellular] -> alanine [extracellular] + histidine [cytosol] | several | - | SLC7A9 and SLC3A1 and SLC7A6 | 14770309, 14770310
HMR_5836 | alanine [extracellular] + citrulline [cytosol] + Na+ [extracellular] -> alanine [cytosol] + citrulline [extracellular] + Na+ [cytosol] | several | - | SLC7A6 | 14770309, 14770310
HMR_5972 | alanine [cytosol] + citrulline [extracellular] -> alanine [extracellular] + citrulline [cytosol] | several | - | SLC7A9 and SLC3A1 and SLC7A6 | 14770309, 14770310
HMR_6372 | alanine [extracellular] + H+ [extracellular] -> alanine [cytosol] + H+ [cytosol] | several | - | SLC36A4 or SLC36A1 or SLC36A2 or SLC36A3 | 12748860
HMR_5113 | alanine [cytosol] -> alanine [mitochondria] | several | - | SFXN1 | 30442778
HMR 4790 | alanine [cytosol] <-> alanine [peroxisome] | several | - | - | -
L-Alanine Reversible Transport via Proton Symport, Lysosomal | alanine [lysosome] + H+ [lysosome] <-> alanine [cytosol] + H+ [cytosol] | several | - | SLC36A1 | 11390972, 11959859
Transport of L-Cystine in Exchange of L-Alanine by B0, +At Transporter | alanine [cytosol] + cystine [extracellular] -> alanine [extracellular] + cystine [cytosol] | several | - | SLC7A9 and SLC3A1 | 10958334, 19184091, 18195088, 11546643
HMR 9605 | alanine [extracellular] + H+ [cytosol] + Na+ [extracellular] -> alanine [cytosol] + H+ [extracellular] + Na+ [cytosol] | several | - | SLC38A5 | -
Transport of Alanine by Y+Lat1 Or Y+Lat2 with Symporter of H | alanine [extracellular] + arginine [cytosol] + H+ [extracellular] -> alanine [cytosol] + arginine [extracellular] + H+ [cytosol] | several | - | (SLC3A2 and SLC7A6) or ((SLC7A7 or ENSPPRG00000019577) and SLC3A2) | 11546643, 18195088
HMR_5068 | arginine [extracellular] -> arginine [cytosol] | several | - | SLC7A3 or SLC7A2 or SLC38A4 or ENSPPRG00000011457 or ENSPPRG00000011625 or SLC7A1 or ENSPPRG00000019762 or LOC109268707 | 17466261, 7718542, 10049700, 10072483, 10391915, 10574970, 11004451, 11311135, 11389679, 11557028, 11564694, 11742812, 11827462, 12117417, 12824232, 14574404, 14770310, 7690540, 9751058, 9759917, 12883891, 16288981, 1904693, 4424190, 6432599, 9868191, 15465786, 16082501
HMR_5578 | arginine [cytosol] + lysine [extracellular] <-> arginine [extracellular] + lysine [cytosol] | several | - | SLC3A2 or SLC7A5 or SLC7A6 | 14770309, 14770310
HMR_5582 | arginine [cytosol] + ornithine [extracellular] <-> arginine [extracellular] + ornithine [cytosol] | several | - | SLC7A5 or SLC7A6 | 14770309, 14770310
HMR_5583 | arginine [cytosol] + histidine [extracellular] <-> arginine [extracellular] + histidine [cytosol] | several | - | SLC7A5 or SLC7A6 | 14770309, 14770310
HMR_5584 | arginine [cytosol] + citrulline [extracellular] <-> arginine [extracellular] + citrulline [cytosol] | several | - | SLC7A5 or SLC7A6 | 14770309, 14770310
HMR_5923 | arginine [extracellular] + glycine [cytosol] -> arginine [cytosol] + glycine [extracellular] | several | - | SLC7A9 and SLC3A1 and SLC7A6 | 14770309, 14770310
HMR_5828 | arginine [cytosol] + glycine [extracellular] + Na+ [extracellular] -> arginine [extracellular] + glycine [cytosol] + Na+ [cytosol] | several | - | SLC7A6 | 14770309, 14770310
HMR_5925 | arginine [extracellular] + glutamine [cytosol] -> arginine [cytosol] + glutamine [extracellular] | several | - | SLC7A9 and SLC3A1 and SLC7A6 | 14770309, 14770310
HMR_5838 | arginine [cytosol] + glutamine [extracellular] + Na+ [extracellular] -> arginine [extracellular] + glutamine [cytosol] + Na+ [cytosol] | several | - | SLC7A6 | 14770309, 14770310
HMR_5926 | arginine [extracellular] + serine [cytosol] -> arginine [cytosol] + serine [extracellular] | several | - | SLC7A9 and SLC3A1 and SLC7A6 | 14770309, 14770310
HMR_5843 | arginine [cytosol] + Na+ [extracellular] + serine [extracellular] -> arginine [extracellular] + Na+ [cytosol] + serine [cytosol] | several | - | SLC7A6 | 14770309, 14770310
HMR_5927 | arginine [extracellular] + methionine [cytosol] -> arginine [cytosol] + methionine [extracellular] | several | - | SLC7A9 and SLC3A1 and SLC7A6 | 14770309, 14770310
HMR_5848 | arginine [cytosol] + methionine [extracellular] + Na+ [extracellular] -> arginine [extracellular] + methionine [cytosol] + Na+ [cytosol] | several | - | SLC7A6 | 14770309, 14770310
HMR_5928 | arginine [extracellular] + tryptophan [cytosol] -> arginine [cytosol] + tryptophan [extracellular] | several | - | SLC7A9 and SLC3A1 and SLC7A6 | 14770309, 14770310
HMR_5853 | arginine [cytosol] + Na+ [extracellular] + tryptophan [extracellular] -> arginine [extracellular] + Na+ [cytosol] + tryptophan [cytosol] | several | - | SLC7A6 | 14770309, 14770310
HMR_5929 | arginine [extracellular] + phenylalanine [cytosol] -> arginine [cytosol] + phenylalanine [extracellular] | several | - | SLC7A9 and SLC3A1 and SLC7A6 | 14770309, 14770310
HMR_5858 | arginine [cytosol] + Na+ [extracellular] + phenylalanine [extracellular] -> arginine [extracellular] + Na+ [cytosol] + phenylalanine [cytosol] | several | - | SLC7A6 | 14770309, 14770310
HMR_5930 | arginine [extracellular] + tyrosine [cytosol] -> arginine [cytosol] + tyrosine [extracellular] | several | - | SLC7A9 and SLC3A1 and SLC7A6 | 14770309, 14770310
HMR_5863 | arginine [cytosol] + Na+ [extracellular] + tyrosine [extracellular] -> arginine [extracellular] + Na+ [cytosol] + tyrosine [cytosol] | several | - | SLC7A6 | 14770309, 14770310
HMR_5931 | arginine [extracellular] + cysteine [cytosol] -> arginine [cytosol] + cysteine [extracellular] | several | - | SLC7A9 and SLC3A1 and SLC7A6 | 14770309, 14770310
HMR_5868 | arginine [cytosol] + cysteine [extracellular] + Na+ [extracellular] -> arginine [extracellular] + cysteine [cytosol] + Na+ [cytosol] | several | - | SLC7A6 | 14770309, 14770310
HMR_5932 | arginine [extracellular] + leucine [cytosol] -> arginine [cytosol] + leucine [extracellular] | several | - | SLC7A9 and SLC3A1 and SLC7A6 | 14770309, 14770310
HMR_5873 | arginine [cytosol] + leucine [extracellular] + Na+ [extracellular] -> arginine [extracellular] + leucine [cytosol] + Na+ [cytosol] | several | - | SLC3A2 or SLC7A6 or SLC7A7 or ENSPPRG00000019577 | 14770309, 14770310
HMR_5933 | arginine [extracellular] + proline [cytosol] -> arginine [cytosol] + proline [extracellular] | several | - | SLC7A9 and SLC3A1 and SLC7A6 | 14770309, 14770310
HMR_5878 | arginine [cytosol] + Na+ [extracellular] + proline [extracellular] -> arginine [extracellular] + Na+ [cytosol] + proline [cytosol] | several | - | SLC7A6 | 14770309, 14770310
HMR_5934 | arginine [extracellular] + asparagine [cytosol] -> arginine [cytosol] + asparagine [extracellular] | several | - | SLC7A9 and SLC3A1 and SLC7A6 | 14770309, 14770310
HMR_5883 | arginine [cytosol] + asparagine [extracellular] + Na+ [extracellular] -> arginine [extracellular] + asparagine [cytosol] + Na+ [cytosol] | several | - | SLC7A6 | 14770309, 14770310
HMR_5935 | arginine [extracellular] + valine [cytosol] -> arginine [cytosol] + valine [extracellular] | several | - | SLC7A9 and SLC3A1 and SLC7A6 | 14770309, 14770310
HMR_5888 | arginine [cytosol] + Na+ [extracellular] + valine [extracellular] -> arginine [extracellular] + Na+ [cytosol] + valine [cytosol] | several | - | SLC7A6 | 14770309, 14770310
HMR_5936 | arginine [extracellular] + threonine [cytosol] -> arginine [cytosol] + threonine [extracellular] | several | - | SLC7A9 and SLC3A1 and SLC7A6 | 14770309, 14770310
HMR_5893 | arginine [cytosol] + Na+ [extracellular] + threonine [extracellular] -> arginine [extracellular] + Na+ [cytosol] + threonine [cytosol] | several | - | SLC7A6 | 14770309, 14770310
HMR_5937 | arginine [extracellular] + homoserine [cytosol] -> arginine [cytosol] + homoserine [extracellular] | several | - | SLC7A9 and SLC3A1 and SLC7A6 | 14770309, 14770310
HMR_5898 | arginine [cytosol] + homoserine [extracellular] + Na+ [extracellular] -> arginine [extracellular] + homoserine [cytosol] + Na+ [cytosol] | several | - | SLC7A6 | 14770309, 14770310
HMR_5938 | arginine [extracellular] + isoleucine [cytosol] -> arginine [cytosol] + isoleucine [extracellular] | several | - | SLC7A9 and SLC3A1 and SLC7A6 | 14770309, 14770310
HMR_5903 | arginine [cytosol] + isoleucine [extracellular] + Na+ [extracellular] -> arginine [extracellular] + isoleucine [cytosol] + Na+ [cytosol] | several | - | SLC7A6 | 14770309, 14770310
HMR_9592 | arginine [extracellular] + chloride [extracellular] + 2 Na+ [extracellular] -> arginine [cytosol] + chloride [cytosol] + 2 Na+ [cytosol] | several | - | SLC6A9 | -
HMR_6299 | arginine [cytosol] + lysine [mitochondria] + H+ [inner mitochondria] -> arginine [mitochondria] + H+ [mitochondria] + lysine [cytosol] | several | - | LOC109252098 | 14598172
HMR_6300 | arginine [mitochondria] + lysine [cytosol] + H+ [inner mitochondria] -> arginine [cytosol] + H+ [mitochondria] + lysine [mitochondria] | several | - | LOC109252098 | 14598172
HMR_6308 | arginine [cytosol] + ornithine [mitochondria] + H+ [inner mitochondria] -> arginine [mitochondria] + H+ [mitochondria] + ornithine [cytosol] | several | - | LOC109252098 or SLC25A15 | 14598172
HMR_6307 | arginine [mitochondria] + ornithine [cytosol] + H+ [inner mitochondria] -> arginine [cytosol] + H+ [mitochondria] + ornithine [mitochondria] | several | - | LOC109252098 or SLC25A15 | 14598172
HMR_6310 | arginine [cytosol] + histidine [mitochondria] + H+ [inner mitochondria] -> arginine [mitochondria] + H+ [mitochondria] + histidine [cytosol] | several | - | LOC109252098 | 14598172
HMR_6309 | arginine [mitochondria] + H+ [cytosol] + histidine [cytosol] -> arginine [cytosol] + H+ [mitochondria] + histidine [mitochondria] | several | - | LOC109252098 | 14598172
HMR_6312 | arginine [cytosol] + citrulline [mitochondria] + H+ [inner mitochondria] -> arginine [mitochondria] + citrulline [cytosol] + H+ [mitochondria] | several | - | LOC109252098 | 14598172
HMR_6311 | arginine [mitochondria] + citrulline [cytosol] + H+ [cytosol] -> arginine [cytosol] + citrulline [mitochondria] + H+ [mitochondria] | several | - | LOC109252098 | 14598172
HMR_6323 | arginine [cytosol] + H+ [inner mitochondria] -> arginine [mitochondria] + H+ [mitochondria] | several | - | LOC109252098 or SLC25A15 | 14598172, 18406340
HMR_6324 | arginine [mitochondria] + H+ [cytosol] -> arginine [cytosol] + H+ [mitochondria] | several | - | LOC109252098 or SLC25A15 | 14598172, 8132483
Arginine Mitochondrial Transport via Ornithine Carrier | arginine [cytosol] + H+ [mitochondria] <-> arginine [mitochondria] + H+ [cytosol] | several | 4.3.2.1 | LOC109252098 or SLC25A15 | 14598172
Transport of Glutamine by Y+Lat1 Or Y+Lat2 with Symporter of H | arginine [cytosol] + glutamine [extracellular] + H+ [extracellular] -> arginine [extracellular] + glutamine [cytosol] + H+ [cytosol] | several | - | (SLC3A2 and SLC7A6) or ((SLC7A7 or ENSPPRG00000019577) and SLC3A2) | 11546643, 18195088
Arginine Transport by B0At3 | arginine [extracellular] + chloride [extracellular] + Na+ [extracellular] -> arginine [cytosol] + chloride [cytosol] + Na+ [cytosol] | several | - | SLC6A18 and CLTRN | -
Transport of L-Histidine by Y+Lat1 Or Y+Lat2 Transporters | arginine [cytosol] + histidine [extracellular] + Na+ [extracellular] -> arginine [extracellular] + histidine [cytosol] + Na+ [cytosol] | several | - | (SLC3A2 and SLC7A6) or ((SLC7A7 or ENSPPRG00000019577) and SLC3A2) | 11546643, 18195088
Putrescine Export via Putrescine/Arginine Exchanger | arginine [extracellular] + putrescine [cytosol] -> arginine [cytosol] + putrescine [extracellular] | several | 3.6.3.44 | (SLC7A7 or ENSPPRG00000019577) and SLC3A2 | -
Transport of Histidine by Y+Lat1 Or Y+Lat2 with Symporter of H | arginine [cytosol] + H+ [extracellular] + histidine [extracellular] -> arginine [extracellular] + H+ [cytosol] + histidine [cytosol] | several | - | (SLC3A2 and SLC7A6) or ((SLC7A7 or ENSPPRG00000019577) and SLC3A2) | 11546643, 18195088
Transport by Y+Lat-2 into Extracellular Space | arginine [extracellular] + N1-acetylspermidine [cytosol] -> arginine [cytosol] + N1-acetylspermidine [extracellular] | several | - | SLC3A2 and SLC7A6 | 18660501
Transport of Leucine by Y+Lat1 Or Y+Lat2 with Symporter of H | arginine [cytosol] + H+ [extracellular] + leucine [extracellular] -> arginine [extracellular] + H+ [cytosol] + leucine [cytosol] | several | - | (SLC3A2 and SLC7A6) or ((SLC7A7 or ENSPPRG00000019577) and SLC3A2) | 11546643, 18195088
HMR_5085 | leucine [cytosol] <-> leucine [extracellular] | several | - | (SLC3A2 and SLC7A8) or SLC7A3 or SLC7A5 or SLC7A2 or SLC43A2 or SLC36A1 or SLC43A1 or ENSPPRG00000011457 or ENSPPRG00000011625 or SLC7A7 or SLC7A1 or ENSPPRG00000019577 or ENSPPRG00000019762 or LOC109268707 | 12930836, 16288981, 911815, 10049700, 10574970, 11389679, 11557028, 11564694, 12824232, 14574404
HMR_5315 | leucine [extracellular] + Na+ [extracellular] -> leucine [cytosol] + Na+ [cytosol] | several | - | SLC3A2 or SLC6A15 or SLC7A3 or SLC7A2 or SLC38A4 or SLC38A2 or ENSPPRG00000011435 or ENSPPRG00000011457 or ENSPPRG00000011625 or SLC38A1 or SLC7A1 or ENSPPRG00000019762 or LOC109268707 | 12930836, 17322374
HMR_5466 | glycine [cytosol] + leucine [extracellular] <-> glycine [extracellular] + leucine [cytosol] | several | - | SLC7A5 | 14770309, 14770310
HMR_5076 | glycine [extracellular] -> glycine [cytosol] | several | - | (SLC3A2 and SLC7A8) or SLC7A3 or SLC7A5 or SLC7A2 or SLC43A2 or SLC36A1 or SLC43A1 or SLC7A10 or ENSPPRG00000011457 or ENSPPRG00000011625 or SLC6A18 or SLC7A7 or SLC7A1 or ENSPPRG00000019577 or ENSPPRG00000019762 or LOC109268707 | 12930836, 16288981, 911815, 10049700, 10574970, 11389679, 11557028, 11564694, 12824232, 14574404
HMR_5459 | glutamine [cytosol] + glycine [extracellular] <-> glutamine [extracellular] + glycine [cytosol] | several | - | SLC7A5 | 14770309, 14770310
HMR_5078 | glutamine [cytosol] <-> glutamine [extracellular] | several | - | (SLC3A2 and SLC7A8) or SLC7A3 or SLC7A5 or SLC7A2 or SLC43A2 or SLC36A1 or SLC43A1 or ENSPPRG00000011457 or ENSPPRG00000011625 or SLC7A7 or SLC7A1 or ENSPPRG00000019577 or ENSPPRG00000019762 or LOC109268707 | 12930836, 16288981, 911815, 10049700, 10574970, 11389679, 11557028, 11564694, 12824232, 14574404
HMR_5308 | glutamine [extracellular] + Na+ [extracellular] -> glutamine [cytosol] + Na+ [cytosol] | several | - | SLC6A15 or SLC38A4 or SLC38A2 or ENSPPRG00000011435 or SLC38A1 or SLC1A5 | 12845534, 10823827, 11452978, 15632147
HMR_5487 | glutamine [cytosol] + serine [extracellular] <-> glutamine [extracellular] + serine [cytosol] | several | - | SLC3A2 or SLC7A5 or SLC7A10 | 14770309, 14770310
HMR_5310 | glutamine [extracellular] + H+ [cytosol] + 2 Na+ [extracellular] -> glutamine [cytosol] + H+ [extracellular] + 2 Na+ [cytosol] | several | - | SLC38A5 or SLC38A3 | -
HMR_5488 | glutamine [cytosol] + methionine [extracellular] <-> glutamine [extracellular] + methionine [cytosol] | several | - | SLC7A5 | 14770309, 14770310
HMR_5489 | glutamine [cytosol] + tryptophan [extracellular] <-> glutamine [extracellular] + tryptophan [cytosol] | several | - | SLC7A5 | 14770309, 14770310
HMR_5490 | glutamine [cytosol] + phenylalanine [extracellular] <-> glutamine [extracellular] + phenylalanine [cytosol] | several | - | SLC7A5 | 14770309, 14770310
HMR_5491 | glutamine [cytosol] + tyrosine [extracellular] <-> glutamine [extracellular] + tyrosine [cytosol] | several | - | SLC7A5 | 14770309, 14770310
HMR_5492 | cysteine [cytosol] + glutamine [extracellular] <-> cysteine [extracellular] + glutamine [cytosol] | several | - | (SLC3A2 and SLC7A10) or (SLC3A2 and SLC7A5) | 14770309, 14770310
HMR_5084 | cysteine [extracellular] -> cysteine [cytosol] | several | - | (SLC3A2 and SLC7A8) or SLC7A3 or SLC7A5 or SLC7A2 or SLC43A2 or SLC36A1 or SLC43A1 or SLC7A10 or ENSPPRG00000011457 or ENSPPRG00000011625 or SLC7A7 or SLC7A1 or ENSPPRG00000019577 or ENSPPRG00000019762 or LOC109268707 | 12930836, 16288981, 911815, 10049700, 10574970, 11389679, 11557028, 11564694, 12824232, 14574404
HMR_5465 | cysteine [cytosol] + glycine [extracellular] <-> cysteine [extracellular] + glycine [cytosol] | several | - | (SLC3A2 and SLC7A8) or SLC7A5 | 14770309, 14770310
HMR_5504 | cysteine [cytosol] + serine [extracellular] <-> cysteine [extracellular] + serine [cytosol] | several | - | SLC7A5 | 14770309, 14770310
HMR_5515 | cysteine [cytosol] + methionine [extracellular] <-> cysteine [extracellular] + methionine [cytosol] | several | - | SLC7A5 | 14770309, 14770310
HMR_5525 | cysteine [cytosol] + tryptophan [extracellular] <-> cysteine [extracellular] + tryptophan [cytosol] | several | - | SLC7A5 | 14770309, 14770310
HMR_5534 | cysteine [cytosol] + phenylalanine [extracellular] <-> cysteine [extracellular] + phenylalanine [cytosol] | several | - | SLC7A5 or ABCA1 | 14770309, 14770310
HMR_5542 | cysteine [cytosol] + tyrosine [extracellular] <-> cysteine [extracellular] + tyrosine [cytosol] | several | - | SLC7A5 | 14770309, 14770310
HMR_5550 | cysteine [extracellular] + leucine [cytosol] -> cysteine [cytosol] + leucine [extracellular] | several | - | SLC7A9 and SLC3A1 | 14770309, 14770310
HMR_5551 | cysteine [cytosol] + proline [extracellular] <-> cysteine [extracellular] + proline [cytosol] | several | - | SLC7A5 | 14770309, 14770310
HMR_5552 | asparagine [cytosol] + cysteine [extracellular] <-> asparagine [extracellular] + cysteine [cytosol] | several | - | SLC7A5 | 14770309, 14770310
HMR_5088 | asparagine [extracellular] -> asparagine [cytosol] | several | - | (SLC3A2 and SLC7A8) or SLC7A3 or SLC7A5 or SLC7A2 or SLC43A2 or SLC36A1 or SLC43A1 or ENSPPRG00000011457 or ENSPPRG00000011625 or SLC7A7 or SLC7A1 or ENSPPRG00000019577 or ENSPPRG00000019762 or LOC109268707 | 12930836, 16288981, 911815, 10049700, 10574970, 11389679, 11557028, 11564694, 12824232, 14574404
HMR_5468 | asparagine [cytosol] + glycine [extracellular] <-> asparagine [extracellular] + glycine [cytosol] | several | - | SLC7A5 | 14770309, 14770310
HMR_5311 | asparagine [extracellular] + Na+ [extracellular] -> asparagine [cytosol] + Na+ [cytosol] | several | - | SLC6A15 or SLC38A4 or SLC38A2 or SLC38A1 | 12845534, 10823827, 11452978, 15632147
HMR_5495 | asparagine [cytosol] + glutamine [extracellular] <-> asparagine [extracellular] + glutamine [cytosol] | several | - | SLC7A5 | 14770309, 14770310
HMR_5313 | asparagine [extracellular] + H+ [cytosol] + 2 Na+ [extracellular] -> asparagine [cytosol] + H+ [extracellular] + 2 Na+ [cytosol] | several | - | SLC38A5 or SLC38A3 | -
HMR_5507 | asparagine [cytosol] + serine [extracellular] <-> asparagine [extracellular] + serine [cytosol] | several | - | SLC7A5 | 14770309, 14770310
HMR_5518 | asparagine [cytosol] + methionine [extracellular] <-> asparagine [extracellular] + methionine [cytosol] | several | - | SLC7A5 | 14770309, 14770310
HMR_5528 | asparagine [cytosol] + tryptophan [extracellular] <-> asparagine [extracellular] + tryptophan [cytosol] | several | - | SLC7A5 or ABCA1 | 14770309, 14770310
HMR_5537 | asparagine [cytosol] + phenylalanine [extracellular] <-> asparagine [extracellular] + phenylalanine [cytosol] | several | - | SLC7A5 or ABCA1 | 14770309, 14770310
HMR_5545 | asparagine [cytosol] + tyrosine [extracellular] <-> asparagine [extracellular] + tyrosine [cytosol] | several | - | SLC7A5 | 14770309, 14770310
HMR_5558 | asparagine [cytosol] + leucine [extracellular] <-> asparagine [extracellular] + leucine [cytosol] | several | - | SLC7A5 | 14770309, 14770310
HMR_5563 | asparagine [cytosol] + proline [extracellular] <-> asparagine [extracellular] + proline [cytosol] | several | - | SLC7A5 | 14770309, 14770310
HMR_5568 | asparagine [cytosol] + valine [extracellular] <-> asparagine [extracellular] + valine [cytosol] | several | - | SLC7A5 | 14770309, 14770310
HMR_5569 | asparagine [cytosol] + threonine [extracellular] <-> asparagine [extracellular] + threonine [cytosol] | several | - | SLC7A5 | 14770309, 14770310
HMR_5570 | asparagine [cytosol] + homoserine [extracellular] <-> asparagine [extracellular] + homoserine [cytosol] | several | - | SLC7A5 | 14770309, 14770310
HMR_5571 | asparagine [cytosol] + isoleucine [extracellular] <-> asparagine [extracellular] + isoleucine [cytosol] | several | - | SLC7A5 | 14770309, 14770310
HMR_5752 | asparagine [extracellular] + glycine [cytosol] + Na+ [extracellular] -> asparagine [cytosol] + glycine [extracellular] + Na+ [cytosol] | several | - | SLC7A6 | 14770309, 14770310
HMR_5597 | asparagine [cytosol] + glycine [extracellular] + Na+ [extracellular] -> asparagine [extracellular] + glycine [cytosol] + Na+ [cytosol] | several | - | SLC7A5 or SLC7A6 | 14770309, 14770310
HMR_5754 | asparagine [extracellular] + glutamine [cytosol] + Na+ [extracellular] -> asparagine [cytosol] + glutamine [extracellular] + Na+ [cytosol] | several | - | SLC7A6 or SLC1A5 | 14770309, 14770310
HMR_5627 | asparagine [cytosol] + glutamine [extracellular] + Na+ [extracellular] -> asparagine [extracellular] + glutamine [cytosol] + Na+ [cytosol] | several | - | SLC7A6 or SLC1A5 | 14770309, 14770310
HMR_5755 | asparagine [extracellular] + Na+ [extracellular] + serine [cytosol] -> asparagine [cytosol] + Na+ [cytosol] + serine [extracellular] | several | - | SLC7A6 or SLC1A5 | 14770309, 14770310
HMR_5642 | asparagine [cytosol] + Na+ [extracellular] + serine [extracellular] -> asparagine [extracellular] + Na+ [cytosol] + serine [cytosol] | several | - | SLC7A6 or SLC1A5 | 14770309, 14770310
HMR_5756 | asparagine [extracellular] + methionine [cytosol] + Na+ [extracellular] -> asparagine [cytosol] + methionine [extracellular] + Na+ [cytosol] | several | - | SLC7A6 | 14770309, 14770310
HMR_5657 | asparagine [cytosol] + methionine [extracellular] + Na+ [extracellular] -> asparagine [extracellular] + methionine [cytosol] + Na+ [cytosol] | several | - | SLC7A5 or SLC7A6 | 14770309, 14770310
HMR_5757 | asparagine [extracellular] + Na+ [extracellular] + tryptophan [cytosol] -> asparagine [cytosol] + Na+ [cytosol] + tryptophan [extracellular] | several | - | SLC7A6 | 14770309, 14770310
HMR_5672 | asparagine [cytosol] + Na+ [extracellular] + tryptophan [extracellular] -> asparagine [extracellular] + Na+ [cytosol] + tryptophan [cytosol] | several | - | SLC7A5 or SLC7A6 | 14770309, 14770310
HMR_5758 | asparagine [extracellular] + Na+ [extracellular] + phenylalanine [cytosol] -> asparagine [cytosol] + Na+ [cytosol] + phenylalanine [extracellular] | several | - | SLC7A6 | 14770309, 14770310
HMR_5687 | asparagine [cytosol] + Na+ [extracellular] + phenylalanine [extracellular] -> asparagine [extracellular] + Na+ [cytosol] + phenylalanine [cytosol] | several | - | SLC7A6 | 14770309, 14770310
HMR_5759 | asparagine [extracellular] + Na+ [extracellular] + tyrosine [cytosol] -> asparagine [cytosol] + Na+ [cytosol] + tyrosine [extracellular] | several | - | SLC7A6 | 14770309, 14770310
HMR_5702 | asparagine [cytosol] + Na+ [extracellular] + tyrosine [extracellular] -> asparagine [extracellular] + Na+ [cytosol] + tyrosine [cytosol] | several | - | SLC7A6 | 14770309, 14770310
HMR_5760 | asparagine [extracellular] + cysteine [cytosol] + Na+ [extracellular] -> asparagine [cytosol] + cysteine [extracellular] + Na+ [cytosol] | several | - | SLC7A6 or SLC1A5 | 14770309, 14770310
HMR_5717 | asparagine [cytosol] + cysteine [extracellular] + Na+ [extracellular] -> asparagine [extracellular] + cysteine [cytosol] + Na+ [cytosol] | several | - | SLC7A6 or SLC1A5 or SLC1A4 | 14770309, 14770310
HMR_5761 | asparagine [extracellular] + leucine [cytosol] + Na+ [extracellular] -> asparagine [cytosol] + leucine [extracellular] + Na+ [cytosol] | several | - | SLC7A6 | 14770309, 14770310
HMR_5732 | asparagine [cytosol] + leucine [extracellular] + Na+ [extracellular] -> asparagine [extracellular] + leucine [cytosol] + Na+ [cytosol] | several | - | SLC7A6 | 14770309, 14770310
HMR_5762 | asparagine [extracellular] + Na+ [extracellular] + proline [cytosol] -> asparagine [cytosol] + Na+ [cytosol] + proline [extracellular] | several | - | SLC7A6 | 14770309, 14770310
HMR_5747 | asparagine [cytosol] + Na+ [extracellular] + proline [extracellular] -> asparagine [extracellular] + Na+ [cytosol] + proline [cytosol] | several | - | SLC7A6 | 14770309, 14770310
HMR_5763 | asparagine [extracellular] + Na+ [extracellular] + valine [cytosol] -> asparagine [cytosol] + Na+ [cytosol] + valine [extracellular] | several | - | SLC7A6 | 14770309, 14770310
HMR_5778 | asparagine [cytosol] + Na+ [extracellular] + valine [extracellular] -> asparagine [extracellular] + Na+ [cytosol] + valine [cytosol] | several | - | SLC7A6 | 14770309, 14770310
HMR_5764 | asparagine [extracellular] + Na+ [extracellular] + threonine [cytosol] -> asparagine [cytosol] + Na+ [cytosol] + threonine [extracellular] | several | - | SLC7A6 or SLC1A5 | 14770309, 14770310
HMR_5793 | asparagine [cytosol] + Na+ [extracellular] + threonine [extracellular] -> asparagine [extracellular] + Na+ [cytosol] + threonine [cytosol] | several | - | SLC7A6 or SLC1A5 | 14770309, 14770310
HMR_5765 | asparagine [extracellular] + homoserine [cytosol] + Na+ [extracellular] -> asparagine [cytosol] + homoserine [extracellular] + Na+ [cytosol] | several | - | SLC7A6 | 14770309, 14770310
HMR_5808 | asparagine [cytosol] + homoserine [extracellular] + Na+ [extracellular] -> asparagine [extracellular] + homoserine [cytosol] + Na+ [cytosol] | several | - | SLC7A6 | 14770309, 14770310
HMR_5766 | asparagine [extracellular] + isoleucine [cytosol] + Na+ [extracellular] -> asparagine [cytosol] + isoleucine [extracellular] + Na+ [cytosol] | several | - | SLC7A6 | 14770309, 14770310
HMR_5823 | asparagine [cytosol] + isoleucine [extracellular] + Na+ [extracellular] -> asparagine [extracellular] + isoleucine [cytosol] + Na+ [cytosol] | several | - | SLC7A6 | 14770309, 14770310
HMR_5882 | asparagine [extracellular] + lysine [cytosol] + Na+ [extracellular] -> asparagine [cytosol] + lysine [extracellular] + Na+ [cytosol] | several | - | SLC7A6 | 14770309, 14770310
HMR_5918 | asparagine [cytosol] + lysine [extracellular] -> asparagine [extracellular] + lysine [cytosol] | several | - | SLC7A9 and SLC3A1 and SLC7A6 | 14770309, 14770310
HMR_5884 | asparagine [extracellular] + Na+ [extracellular] + ornithine [cytosol] -> asparagine [cytosol] + Na+ [cytosol] + ornithine [extracellular] | several | - | SLC7A6 | 14770309, 14770310